CNKSR2: predicted functional interactions
Reactome functional interaction network. Organism: Homo sapiens.

- CNKSR2 has a predicted functional interaction (classifier score) with ARHGAP39 (0.92), KALRN (0.88), TNIK (0.91).